Cholesterol metabolism in Lophotis ruficrista

Class: Steroid metabolism. Proteins placed by automatic annotation (unreviewed entries).

Member: galactosylceramidase (EC 3.2.1.46); glucosylceramidase (EC 3.2.1.45). Genes: Gba_3 (LOPRUF_R04686, A0A7K8KAU0)
  cholesteryl 3-beta-D-glucoside + H2O = cholesterol + D-glucose [RHEA:11956]
  a beta-D-galactosyl-(1<->1')-N-acylsphing-4-enine + H2O = D-galactose + an N-acylsphing-4-enine [RHEA:14297]
  a beta-D-glucosyl-(1<->1')-N-acylsphing-4-enine + cholesterol = cholesteryl 3-beta-D-glucoside + an N-acylsphing-4-enine [RHEA:58264]
  a beta-D-galactosyl-(1<->1')-N-acylsphing-4-enine + cholesterol = cholesteryl 3-beta-D-galactoside + an N-acylsphing-4-enine [RHEA:70235]
  a beta-D-glucosyl-(1<->1')-N-acylsphing-4-enine + H2O = an N-acylsphing-4-enine + D-glucose [RHEA:13269]
  beta-D-glucosyl-N-(9Z-octadecenoyl)-sphing-4E-enine + cholesterol = N-(9Z-octadecenoyl)-sphing-4-enine + cholesteryl 3-beta-D-glucoside [RHEA:58324]
  1-(beta-D-galactosyl)-N-dodecanoylsphing-4-enine + cholesterol = cholesteryl 3-beta-D-galactoside + N-dodecanoylsphing-4-enine [RHEA:70255]
  beta-D-glucosyl-(1<->1)-N-octadecanoylsphing-4-enine + cholesterol = cholesteryl 3-beta-D-glucoside + N-octadecanoylsphing-4-enine [RHEA:70311]
  beta-D-glucosyl-N-dodecanoylsphing-4-enine + cholesterol = N-dodecanoylsphing-4-enine + cholesteryl 3-beta-D-glucoside [RHEA:70307]
  beta-D-xylosyl-(1<->1')-N-(9Z-octadecenoyl)-sphing-4-enine + cholesterol = cholesteryl 3-beta-D-xyloside + N-(9Z-octadecenoyl)-sphing-4-enine [RHEA:70251]
  a beta-D-xylosyl-(1<->1')-N-acylsphing-4-enine + cholesterol = cholesteryl 3-beta-D-xyloside + an N-acylsphing-4-enine [RHEA:70239]
  beta-D-glucosyl-N-octanoylsphing-4E-enine + cholesterol = N-octanoylsphing-4-enine + cholesteryl 3-beta-D-glucoside [RHEA:70303]
  beta-D-glucosyl-(1<->1')-N-(15Z-tetracosenoyl)-sphing-4-enine + cholesterol = N-(15Z-tetracosenoyl)-sphing-4-enine + cholesteryl 3-beta-D-glucoside [RHEA:70315]
Member: glucosylceramidase (EC 3.2.1.45); galactosylceramidase (EC 3.2.1.46). Genes: Gba_2 (LOPRUF_R04685, A0A7K8KB06)
  a beta-D-glucosyl-(1<->1')-N-acylsphing-4-enine + H2O = an N-acylsphing-4-enine + D-glucose [RHEA:13269]
  a beta-D-galactosyl-(1<->1')-N-acylsphing-4-enine + cholesterol = cholesteryl 3-beta-D-galactoside + an N-acylsphing-4-enine [RHEA:70235]
  cholesteryl 3-beta-D-glucoside + H2O = cholesterol + D-glucose [RHEA:11956]
  1-(beta-D-galactosyl)-N-dodecanoylsphing-4-enine + cholesterol = cholesteryl 3-beta-D-galactoside + N-dodecanoylsphing-4-enine [RHEA:70255]
  beta-D-glucosyl-N-(9Z-octadecenoyl)-sphing-4E-enine + cholesterol = N-(9Z-octadecenoyl)-sphing-4-enine + cholesteryl 3-beta-D-glucoside [RHEA:58324]
  a beta-D-galactosyl-(1<->1')-N-acylsphing-4-enine + H2O = D-galactose + an N-acylsphing-4-enine [RHEA:14297]
  a beta-D-glucosyl-(1<->1')-N-acylsphing-4-enine + cholesterol = cholesteryl 3-beta-D-glucoside + an N-acylsphing-4-enine [RHEA:58264]
  beta-D-glucosyl-(1<->1)-N-octadecanoylsphing-4-enine + cholesterol = cholesteryl 3-beta-D-glucoside + N-octadecanoylsphing-4-enine [RHEA:70311]
  beta-D-xylosyl-(1<->1')-N-(9Z-octadecenoyl)-sphing-4-enine + cholesterol = cholesteryl 3-beta-D-xyloside + N-(9Z-octadecenoyl)-sphing-4-enine [RHEA:70251]
  beta-D-glucosyl-N-octanoylsphing-4E-enine + cholesterol = N-octanoylsphing-4-enine + cholesteryl 3-beta-D-glucoside [RHEA:70303]
  beta-D-glucosyl-(1<->1')-N-(15Z-tetracosenoyl)-sphing-4-enine + cholesterol = N-(15Z-tetracosenoyl)-sphing-4-enine + cholesteryl 3-beta-D-glucoside [RHEA:70315]
  a beta-D-xylosyl-(1<->1')-N-acylsphing-4-enine + cholesterol = cholesteryl 3-beta-D-xyloside + an N-acylsphing-4-enine [RHEA:70239]
  beta-D-glucosyl-N-dodecanoylsphing-4-enine + cholesterol = N-dodecanoylsphing-4-enine + cholesteryl 3-beta-D-glucoside [RHEA:70307]
Member: adrenodoxin-NADP(+) reductase (EC 1.18.1.6). Genes: Fdxr (LOPRUF_R03402, A0A7K8K2L3)
  2 reduced [adrenodoxin] + NADP(+) + H(+) = 2 oxidized [adrenodoxin] + NADPH [RHEA:42312]
Member: glucosylceramidase (EC 3.2.1.45); galactosylceramidase (EC 3.2.1.46). Genes: Gba_1 (LOPRUF_R04681, A0A7K8KFZ8)
  beta-D-glucosyl-N-(9Z-octadecenoyl)-sphing-4E-enine + cholesterol = N-(9Z-octadecenoyl)-sphing-4-enine + cholesteryl 3-beta-D-glucoside [RHEA:58324]
  a beta-D-galactosyl-(1<->1')-N-acylsphing-4-enine + cholesterol = cholesteryl 3-beta-D-galactoside + an N-acylsphing-4-enine [RHEA:70235]
  1-(beta-D-galactosyl)-N-dodecanoylsphing-4-enine + cholesterol = cholesteryl 3-beta-D-galactoside + N-dodecanoylsphing-4-enine [RHEA:70255]
  a beta-D-glucosyl-(1<->1')-N-acylsphing-4-enine + cholesterol = cholesteryl 3-beta-D-glucoside + an N-acylsphing-4-enine [RHEA:58264]
  cholesteryl 3-beta-D-glucoside + H2O = cholesterol + D-glucose [RHEA:11956]
  a beta-D-glucosyl-(1<->1')-N-acylsphing-4-enine + H2O = an N-acylsphing-4-enine + D-glucose [RHEA:13269]
  a beta-D-galactosyl-(1<->1')-N-acylsphing-4-enine + H2O = D-galactose + an N-acylsphing-4-enine [RHEA:14297]
  beta-D-glucosyl-(1<->1)-N-octadecanoylsphing-4-enine + cholesterol = cholesteryl 3-beta-D-glucoside + N-octadecanoylsphing-4-enine [RHEA:70311]
  beta-D-xylosyl-(1<->1')-N-(9Z-octadecenoyl)-sphing-4-enine + cholesterol = cholesteryl 3-beta-D-xyloside + N-(9Z-octadecenoyl)-sphing-4-enine [RHEA:70251]
  beta-D-glucosyl-N-dodecanoylsphing-4-enine + cholesterol = N-dodecanoylsphing-4-enine + cholesteryl 3-beta-D-glucoside [RHEA:70307]
  a beta-D-xylosyl-(1<->1')-N-acylsphing-4-enine + cholesterol = cholesteryl 3-beta-D-xyloside + an N-acylsphing-4-enine [RHEA:70239]
  beta-D-glucosyl-N-octanoylsphing-4E-enine + cholesterol = N-octanoylsphing-4-enine + cholesteryl 3-beta-D-glucoside [RHEA:70303]
  beta-D-glucosyl-(1<->1')-N-(15Z-tetracosenoyl)-sphing-4-enine + cholesterol = N-(15Z-tetracosenoyl)-sphing-4-enine + cholesteryl 3-beta-D-glucoside [RHEA:70315]
Member: glucosylceramidase (EC 3.2.1.45); galactosylceramidase (EC 3.2.1.46). Genes: Gba_0 (LOPRUF_R04680, A0A7K8KHR6)
  a beta-D-galactosyl-(1<->1')-N-acylsphing-4-enine + cholesterol = cholesteryl 3-beta-D-galactoside + an N-acylsphing-4-enine [RHEA:70235]
  a beta-D-glucosyl-(1<->1')-N-acylsphing-4-enine + cholesterol = cholesteryl 3-beta-D-glucoside + an N-acylsphing-4-enine [RHEA:58264]
  cholesteryl 3-beta-D-glucoside + H2O = cholesterol + D-glucose [RHEA:11956]
  beta-D-glucosyl-N-(9Z-octadecenoyl)-sphing-4E-enine + cholesterol = N-(9Z-octadecenoyl)-sphing-4-enine + cholesteryl 3-beta-D-glucoside [RHEA:58324]
  1-(beta-D-galactosyl)-N-dodecanoylsphing-4-enine + cholesterol = cholesteryl 3-beta-D-galactoside + N-dodecanoylsphing-4-enine [RHEA:70255]
  a beta-D-glucosyl-(1<->1')-N-acylsphing-4-enine + H2O = an N-acylsphing-4-enine + D-glucose [RHEA:13269]
  a beta-D-galactosyl-(1<->1')-N-acylsphing-4-enine + H2O = D-galactose + an N-acylsphing-4-enine [RHEA:14297]
  beta-D-xylosyl-(1<->1')-N-(9Z-octadecenoyl)-sphing-4-enine + cholesterol = cholesteryl 3-beta-D-xyloside + N-(9Z-octadecenoyl)-sphing-4-enine [RHEA:70251]
  beta-D-glucosyl-(1<->1)-N-octadecanoylsphing-4-enine + cholesterol = cholesteryl 3-beta-D-glucoside + N-octadecanoylsphing-4-enine [RHEA:70311]
  beta-D-glucosyl-N-dodecanoylsphing-4-enine + cholesterol = N-dodecanoylsphing-4-enine + cholesteryl 3-beta-D-glucoside [RHEA:70307]
  beta-D-glucosyl-N-octanoylsphing-4E-enine + cholesterol = N-octanoylsphing-4-enine + cholesteryl 3-beta-D-glucoside [RHEA:70303]
  beta-D-glucosyl-(1<->1')-N-(15Z-tetracosenoyl)-sphing-4-enine + cholesterol = N-(15Z-tetracosenoyl)-sphing-4-enine + cholesteryl 3-beta-D-glucoside [RHEA:70315]
  a beta-D-xylosyl-(1<->1')-N-acylsphing-4-enine + cholesterol = cholesteryl 3-beta-D-xyloside + an N-acylsphing-4-enine [RHEA:70239]
Other members. Genes: Star_0 (LOPRUF_R07852, A0A7K8JX25), Star_1 (LOPRUF_R14101, A0A7K8KCW6)
